Lipoprotein biosynthesis (signal peptide cleavage) in Arthrobacter psychrochitiniphilus

Class: Protein modification. Proteins placed by automatic annotation (unreviewed entries).

Other members. Genes: lspA (CVS29_09260, A0A2V3DR08)
